A KEGG organism pathway
Organism: Mesorhizobium onobrychidis (Prokaryotes > Bacteria > Alphaproteobacteria > Mesorhizobium)
Derived from the reference map by orthology, which does not show that the pathway is active here.

Interactions and regulation (reference wiring, genes placed by orthology):
* IHQ72_21320 [pleC]/IHQ72_26380 [pleC] activates IHQ72_19830 [pleD] by phosphorylation.
* IHQ72_21320 [pleC]/IHQ72_26380 [pleC] inhibits IHQ72_19825 [divK] by dephosphorylation.
* IHQ72_21320 [pleC]/IHQ72_26380 [pleC] binds IHQ72_26535 [divJ].
* IHQ72_19825 [divK] inhibits IHQ72_20200 [cckA].
* IHQ72_20200 [cckA] activates IHQ72_11465 [chpT] by phosphorylation.
* IHQ72_11465 [chpT] activates IHQ72_11455 [ctrA] by phosphorylation.
* IHQ72_11465 [chpT] inhibits IHQ72_10195 [cpdR] by phosphorylation.
* IHQ72_11455 [ctrA] induces expression of IHQ72_19825 [divK], IHQ72_16905 [ftsQ], ftsZ, ftsA, ftsW, murG, IHQ72_29090 [ccrM], IHQ72_07095 [flp]/IHQ72_07780 [flp]/IHQ72_35400 [flp] and IHQ72_19830 [pleD].
* IHQ72_26535 [divJ] activates IHQ72_19825 [divK] and IHQ72_19830 [pleD] by phosphorylation.
* dnaA induces expression of IHQ72_25880 [dnaB].
* lon inhibits IHQ72_29090 [ccrM].
* The complex of clpP/IHQ72_20295 [clpP] + clpX inhibits IHQ72_11455 [ctrA].
* The complex of clpP/IHQ72_20295 [clpP] + clpX inhibits IHQ72_10195 [cpdR].

Genes:
* lon (IHQ72_23780): endopeptidase La [K01338; EC 3.4.21.53]
* IHQ72_20295: ATP-dependent Clp protease proteolytic subunit [K01358; EC 3.4.21.92]
* clpP (IHQ72_23790): ATP-dependent Clp endopeptidase proteolytic subunit ClpP [K01358; EC 3.4.21.92]
* dnaA (IHQ72_00005): chromosomal replication initiator protein DnaA [K02313]
* IHQ72_25880: replicative DNA helicase [K02314; EC 5.6.2.3]
* IHQ72_19830: PleD family two-component system response regulator [K02488; EC 2.7.7.65]
* murG (IHQ72_16885): undecaprenyldiphospho-muramoylpentapeptide beta-N-acetylglucosaminyltransferase [K02563; EC 2.4.1.227]
* IHQ72_07095: Flp family type IVb pilin [K02651]
* IHQ72_07780: Flp family type IVb pilin [K02651]
* IHQ72_35400: Flp family type IVb pilin [K02651]
* ftsZ (IHQ72_08925): cell division protein FtsZ [K03531]
* ftsZ (IHQ72_16915): cell division protein FtsZ [K03531]
* clpX (IHQ72_23785): ATP-dependent Clp protease ATP-binding subunit ClpX [K03544]
* ftsW (IHQ72_16880): putative lipid II flippase FtsW [K03588; EC 2.4.99.28]
* IHQ72_16905: cell division protein FtsQ/DivIB [K03589]
* ftsA (IHQ72_16910): cell division protein FtsA [K03590]
* IHQ72_21320: HAMP domain-containing histidine kinase [K07716; EC 2.7.13.3]
* IHQ72_26380: PAS domain-containing protein [K07716; EC 2.7.13.3]
* IHQ72_26535: PAS domain-containing sensor histidine kinase [K11357; EC 2.7.13.3]
* IHQ72_19825: response regulator [K11443]
* rseP (IHQ72_20685): RIP metalloprotease RseP [K11749; EC 3.4.24.-]
* IHQ72_29090: site-specific DNA-methyltransferase [K13581; EC 2.1.1.72]
* IHQ72_11455: response regulator transcription factor [K13584]
* IHQ72_20200: response regulator [K13587; EC 2.7.13.3]
* IHQ72_11465: histidine phosphotransferase [K13588]
* IHQ72_10195: response regulator [K13589]

This pathway is Cell cycle - Caulobacter - Mesorhizobium onobrychidis.
KEGG pathway moh04112
Class: Cellular Processes > Cell growth and death
